Methionine and cysteine metabolism in Gracilibacillus timonensis CSUR P2481
Subsystem of AGORA2 Gracilibacillus timonensis CSUR P2481, a genome-scale metabolic model of Gracilibacillus timonensis CSUR P2481, version 2.01. It holds 23 reactions and 28 genes.
Reactions are grouped by the subsystem they have in other AGORA2 strains.

- 5 Methyltetrahydropteroyltri L glutamate + S-Adenosyl-L-homocysteine + H+ <-> S-Adenosyl-L-methionine + Tetrahydropteroyltri L glutamate in the cytoplasm. Methyltransferase (EC 2.1.1.-), encoded by BN6556_RS06015.
- S-Adenosyl-L-homocysteine + H2O <-> Adenine + S-Ribosyl-L-homocysteine in the cytoplasm. S-adenosylhomocysteine nucleosidase reversible (EC 3.2.2.9), encoded by BN6556_RS18120.
- S-Ribosyl-L-homocysteine -> 4,5-dihydroxy-2,3-pentanedione + L-homocysteine in the cytoplasm. S-ribosylhomocysteine cleavage enzyme (EC 4.4.1.21), encoded by BN6556_RS12205.
- O-Acetyl-L-homoserine + Reduced thioredoxin + thiosulfate(2-) <-> Acetate + H+ + L-homocysteine + Sulfite + Oxidized thioredoxin in the cytoplasm. O-Acetyl-L-homoserine acetate-lyase (EC 2.5.1.49), encoded by BN6556_RS13575 or BN6556_RS12310 or BN6556_RS05725 or BN6556_RS09380.
- O-Acetyl-L-serine + Reduced thioredoxin + thiosulfate(2-) <-> Acetate + L-cysteine + H+ + Sulfite + Oxidized thioredoxin in the cytoplasm. cysteine synthase (Thiosulfate) (EC 2.5.1.47), encoded by BN6556_RS00220 or BN6556_RS16680.
- 2-Oxoglutarate + L-cysteine <-> L-glutamate + 3-mercaptopyruvate in the cytoplasm. Cysteine Transaminase (EC 2.6.1.1, 2.6.1.3), encoded by BN6556_RS15915 or BN6556_RS06570.
- 2-keto-4-methylthiobutyrate + L-glutamate -> 2-Oxoglutarate + L-methionine in the cytoplasm. 2-keto-4-methylthiobutyrate transamination (EC 2.6.1.5, 2.6.1.57), encoded by BN6556_RS12550.
- ATP + H2O + L-methionine -> S-Adenosyl-L-methionine + phosphate + Diphosphate in the cytoplasm. Methionine Adenosyltransferase (EC 2.5.1.6), encoded by BN6556_RS14120.
- L-Methionine Sulfoxide + Reduced thioredoxin <-> H2O + L-methionine + Oxidized thioredoxin in the cytoplasm. L-methionine-S-oxide reductase, reversible (EC 1.8.4.13, 1.8.4.14), encoded by BN6556_RS16785 or BN6556_RS16160 or BN6556_RS19150.
- O-Acetyl-L-homoserine + L-cysteine -> Acetate + L-cystathionine + H+ in the cytoplasm. O-Acetyl-L-homoserine succinate-lyase (adding cysteine) (EC 2.5.1.48), encoded by BN6556_RS03805.
- L-cystathionine + H2O -> L-homocysteine + Ammonium + Pyruvate in the cytoplasm. cystathionine b-lyase (EC 4.4.1.8), encoded by BN6556_RS14025 or BN6556_RS20685.
- 5 Methyltetrahydropteroyltri L glutamate + L-homocysteine -> L-methionine + Tetrahydropteroyltri L glutamate in the cytoplasm. 5 methyltetrahydropteroyltriglutamate homocysteine S methyltransferase (EC 2.1.1.14), encoded by BN6556_RS06015.
- L-cysteine + O-Succinyl-L-homoserine -> L-cystathionine + H+ + Succinate in the cytoplasm. O-succinylhomoserine lyase (L-cysteine) (EC 2.5.1.48), encoded by BN6556_RS13575 or BN6556_RS05725 or BN6556_RS12310 or BN6556_RS09380 or BN6556_RS03805.
- Acetyl-CoA + L-homoserine <-> O-Acetyl-L-homoserine + CoA in the cytoplasm. homoserine O-trans-acetylase (EC 2.3.1.31), encoded by BN6556_RS20120.
- O-Acetyl-L-homoserine + Hydrogen sulfide -> Acetate + H+ + L-homocysteine in the cytoplasm. O-acetylhomoserine (thiol)-lyase (EC 2.5.1.49), encoded by BN6556_RS12310 or BN6556_RS05725 or BN6556_RS13575 or BN6556_RS09380.
- L-homoserine + Succinyl-CoA -> CoA + O-Succinyl-L-homoserine in the cytoplasm. homoserine O-succinyltransferase (EC 2.3.1.46), encoded by BN6556_RS04470.
- Hydrogen sulfide + O-Succinyl-L-homoserine -> H+ + L-homocysteine + Succinate in the cytoplasm. O-succinylhomoserine lyase (H2S), irreversible (EC 4.2.99.9), encoded by BN6556_RS09380 or BN6556_RS13575 or BN6556_RS12310 or BN6556_RS05725 or BN6556_RS03805.
- H2O + O-Succinyl-L-homoserine -> 2-Oxobutanoate + H+ + Ammonium + Succinate in the cytoplasm. O-succinylhomoserine lyase (elimination), encoded by BN6556_RS03805.
- L-methionine-R-sulfoxide + Reduced thioredoxin -> H2O + L-methionine + Oxidized thioredoxin in the cytoplasm. L-methionine-R-sulfoxide reductase (EC 1.8.4.14), encoded by BN6556_RS19150.
- Phosphoadenosine phosphosulfate + Reduced thioredoxin -> 2 H+ + adenosine 3,5-bismonophosphate(4-) + Sulfite + Oxidized thioredoxin in the cytoplasm. RE3009C, encoded by BN6556_RS06635 or BN6556_RS12490 or BN6556_RS18690.
- Acetyl-CoA + L-serine -> O-Acetyl-L-serine + CoA in the cytoplasm. Serine acetyltransferase (EC 2.3.1.30), encoded by BN6556_RS07345.
- O-Acetyl-L-serine + Hydrogen sulfide -> Acetate + L-cysteine + H+ in the cytoplasm. cysteine synthase (EC 2.5.1.47), encoded by BN6556_RS16680 or BN6556_RS00220.
- L-serine -> Ammonium + Pyruvate in the cytoplasm. L-Serine Ammonia-Lyase Ec:4.3.1.17, encoded by (BN6556_RS19255 and BN6556_RS19260) or BN6556_RS16725.

Genes: BN6556_RS06015, BN6556_RS18120, BN6556_RS12310, BN6556_RS05725, BN6556_RS13575, BN6556_RS09380, BN6556_RS16680, BN6556_RS00220, BN6556_RS15915, BN6556_RS06570, BN6556_RS14025, BN6556_RS20685, BN6556_RS20120, BN6556_RS04470, BN6556_RS14120, BN6556_RS03805, BN6556_RS16785, BN6556_RS16160, BN6556_RS19150, BN6556_RS06635, BN6556_RS12490, BN6556_RS18690, BN6556_RS12205, BN6556_RS07345, BN6556_RS12550, BN6556_RS19255, BN6556_RS19260, BN6556_RS16725